Target: hsa-miR-658
Organism: Homo sapiens
Evidence: text mining, prediction, high-throughput screens or automatic expansion of pathway diagrams; not curated as such by hand
Identifier: MIMAT0003336

Text-mined or predicted regulation:
Transcription factors without a cited paper, each regulates transcription of hsa-miR-658: PBX3 [ENCODE]